Alanine, aspartate and glutamate metabolism - Molossus molossus (Pallas's mastiff bat)
KEGG pathway mmf00250
Organism: Molossus molossus (Pallas's mastiff bat) (Eukaryotes > Animals > Mammals > Chiroptera)
Genes are placed on KEGG's reference pathway by orthology. The organism may not use every step.
Class: Metabolism > Amino acid metabolism

GABA (gamma-Aminobutyrate) shunt (module M00027, complete in this genome)
Step 1: L-Glutamate => 4-Aminobutanoate. L-Glutamate <=> 4-Aminobutanoate + CO2 (R00261, EC 4.1.1.15). Catalysed by glutamate decarboxylase: GAD2 (118634651), GAD1 (118625296).
Step 2: 4-Aminobutanoate <=> Succinate semialdehyde. 4-Aminobutanoate + 2-Oxoglutarate <=> Succinate semialdehyde + L-Glutamate (R01648, EC 2.6.1.19). Catalysed by 4-aminobutyrate aminotransferase / (S)-3-amino-2-methylpropionate transaminase: ABAT (118641793).
Step 3: Succinate semialdehyde => Succinate. Succinate semialdehyde + NAD+ + H2O <=> Succinate + NADH + H+ (R00713, EC 1.2.1.24). Catalysed by succinate-semialdehyde dehydrogenase: ALDH5A1 (118637338).

Further reactions
* L-Glutamate <=> Ammonia + 2-Oxoglutarate. L-Glutamate + NAD+ + H2O <=> 2-Oxoglutarate + Ammonia + NADH + H+ (R00243, EC 1.4.1.3). Catalysed by glutamate dehydrogenase (NAD(P)+): GLUD1 (118632182).
* L-Glutamate <=> Ammonia + 2-Oxoglutarate. L-Glutamate + NADP+ + H2O <=> 2-Oxoglutarate + Ammonia + NADPH + H+ (R00248, EC 1.4.1.3). Catalysed by glutamate dehydrogenase (NAD(P)+): GLUD1.
* L-Glutamate => L-Glutamine. ATP + L-Glutamate + Ammonia <=> ADP + Orthophosphate + L-Glutamine (R00253, EC 6.3.1.2). Catalysed by glutamine synthetase: GLUL (118637062), 118632353.
* L-Glutamine => Ammonia + L-Glutamate. L-Glutamine + H2O <=> L-Glutamate + Ammonia (R00256, EC 3.5.1.2, 6.3.5.5). Catalysed by glutaminase: GLS (118625732), GLS2 (118624323); carbamoyl-phosphate synthase / aspartate carbamoyltransferase / dihydroorotase: CAD (118630710).
* Ammonia => Carbamoyl phosphate. 2 ATP + Ammonia + CO2 + H2O <=> 2 ADP + Orthophosphate + Carbamoyl phosphate (R00149, EC 6.3.4.16). Catalysed by carbamoyl-phosphate synthase (ammonia): CPS1 (118625808).
* L-Glutamine => Carbamoyl phosphate. 2 ATP + L-Glutamine + HCO3- + H2O <=> 2 ADP + Orthophosphate + L-Glutamate + Carbamoyl phosphate (R00575, EC 6.3.5.5). Catalysed by carbamoyl-phosphate synthase / aspartate carbamoyltransferase / dihydroorotase: CAD.
* 2-Oxoglutaramate => 2-Oxoglutarate. 2-Oxoglutaramate + H2O <=> 2-Oxoglutarate + Ammonia (R00269, EC 3.5.1.3). Catalysed by omega-amidase: NIT2 (118617596).
* L-Glutamine => D-Glucosamine 6-phosphate. L-Glutamine + D-Fructose 6-phosphate <=> L-Glutamate + D-Glucosamine 6-phosphate (R00768, EC 2.6.1.16). Catalysed by glutamine---fructose-6-phosphate transaminase (isomerizing): GFPT2 (118615308), GFPT1 (118630695).
* L-Glutamine => 5-Phosphoribosylamine. 5-Phosphoribosylamine + Diphosphate + L-Glutamate <=> L-Glutamine + 5-Phospho-alpha-D-ribose 1-diphosphate + H2O (R01072, EC 2.4.2.14). Catalysed by amidophosphoribosyltransferase: PPAT (118632003).
* (S)-1-Pyrroline-5-carboxylate <=> L-Glutamate. (S)-1-Pyrroline-5-carboxylate + NAD+ + 2 H2O <=> L-Glutamate + NADH + H+ (R00707, EC 1.2.1.88). Catalysed by 1-pyrroline-5-carboxylate dehydrogenase: ALDH4A1 (118626359).
* (S)-1-Pyrroline-5-carboxylate <=> L-Glutamate. (S)-1-Pyrroline-5-carboxylate + NADP+ + 2 H2O <=> L-Glutamate + NADPH + H+ (R00708, EC 1.2.1.88). Catalysed by 1-pyrroline-5-carboxylate dehydrogenase: ALDH4A1.
* Citrate => beta-Citryl-L-glutamate. ATP + Citrate + L-Glutamate <=> ADP + Orthophosphate + beta-Citryl-L-glutamate (R10677, EC 6.3.1.17). Catalysed by beta-citrylglutamate/N-acetylaspartylglutamate synthase: RIMKLB (118624708).
* L-Alanine <=> Pyruvate. L-Alanine + 2-Oxoglutarate <=> Pyruvate + L-Glutamate (R00258, EC 2.6.1.2). Catalysed by alanine transaminase: GPT (118643278), GPT2 (118638463).
* L-Alanine => Pyruvate. L-Alanine + Glyoxylate <=> Pyruvate + Glycine (R00369, EC 2.6.1.44). Catalysed by alanine-glyoxylate transaminase / (R)-3-amino-2-methylpropionate-pyruvate transaminase: AGXT2 (118642404); alanine-glyoxylate transaminase / serine-glyoxylate transaminase / serine-pyruvate transaminase: AGXT (118625361).
* 2-Oxosuccinamate => Oxaloacetate. 2-Oxosuccinamate + H2O <=> Oxaloacetate + Ammonia (R00348, EC 3.5.1.3). Catalysed by omega-amidase: NIT2.
* L-Aspartate <=> Oxaloacetate. L-Aspartate + 2-Oxoglutarate <=> Oxaloacetate + L-Glutamate (R00355, EC 2.6.1.1). Catalysed by aspartate aminotransferase, cytoplasmic: GOT1L1 (118622323), GOT1 (118632559); aspartate aminotransferase, mitochondrial: GOT2 (118639266).
* L-Aspartate => Oxaloacetate. L-Aspartate + H2O + Oxygen <=> Oxaloacetate + Ammonia + Hydrogen peroxide (R00357, EC 1.4.3.2). Catalysed by L-amino-acid oxidase: IL4I1 (118638866).
* D-Aspartate => Oxaloacetate. D-Aspartate + H2O + Oxygen <=> Oxaloacetate + Ammonia + Hydrogen peroxide (R00359, EC 1.4.3.1). Catalysed by D-aspartate oxidase: DDO (118621762).
* L-Asparagine => L-Aspartate. L-Asparagine + H2O <=> L-Aspartate + Ammonia (R00485, EC 3.5.1.1). Catalysed by L-asparaginase / beta-aspartyl-peptidase: ASRGL1 (118629012), 118629600.
* L-Aspartate => N-Acetyl-L-aspartate. Acetyl-CoA + L-Aspartate <=> CoA + N-Acetyl-L-aspartate (R00487, EC 2.3.1.17). Catalysed by aspartate N-acetyltransferase: ASPNAT (118640241).
* N-Acetyl-L-aspartate => L-Aspartate. N-Acetyl-L-aspartate + H2O <=> Acetate + L-Aspartate (R00488, EC 3.5.1.15). Catalysed by aspartoacylase: ASPA (118634594).
* L-Aspartate <=> L-Asparagine. ATP + L-Aspartate + L-Glutamine + H2O <=> AMP + Diphosphate + L-Asparagine + L-Glutamate (R00578, EC 6.3.5.4). Catalysed by asparagine synthase (glutamine-hydrolysing): ASNS (118619922).
* L-Aspartate => N6-(1,2-Dicarboxyethyl)-AMP. GTP + IMP + L-Aspartate <=> GDP + Orthophosphate + N6-(1,2-Dicarboxyethyl)-AMP (R01135, EC 6.3.4.4). Catalysed by adenylosuccinate synthase: ADSS2 (118640513), ADSS1 (118633832).
* N6-(1,2-Dicarboxyethyl)-AMP => Fumarate. N6-(1,2-Dicarboxyethyl)-AMP <=> Fumarate + AMP (R01083, EC 4.3.2.2). Catalysed by adenylosuccinate lyase: ADSL (118624399).
* L-Aspartate => N-Carbamoyl-L-aspartate. Carbamoyl phosphate + L-Aspartate <=> Orthophosphate + N-Carbamoyl-L-aspartate (R01397, EC 2.1.3.2). Catalysed by carbamoyl-phosphate synthase / aspartate carbamoyltransferase / dihydroorotase: CAD.
* L-Aspartate => N-(L-Arginino)succinate. ATP + L-Citrulline + L-Aspartate <=> AMP + Diphosphate + N-(L-Arginino)succinate (R01954, EC 6.3.4.5). Catalysed by argininosuccinate synthase: ASS1 (118629657).
* N-(L-Arginino)succinate => Fumarate. N-(L-Arginino)succinate <=> Fumarate + L-Arginine (R01086, EC 4.3.2.1). Catalysed by argininosuccinate lyase: ASL (118641769).
* N-Acetyl-L-aspartate => N-Acetylaspartylglutamate. ATP + N-Acetyl-L-aspartate + L-Glutamate <=> ADP + Orthophosphate + N-Acetylaspartylglutamate (R10678, EC 6.3.2.41, 6.3.2.42). Catalysed by beta-citrylglutamate/N-acetylaspartylglutamate synthase: RIMKLB; N-acetylaspartylglutamate/N-acetylaspartylglutamylglutamate synthase: RIMKLA (118627179).
* N-Acetylaspartylglutamate => N-Acetyl-L-aspartate. N-Acetylaspartylglutamate + H2O <=> N-Acetyl-L-aspartate + L-Glutamate (R10687, EC 3.4.17.21). Catalysed by glutamate carboxypeptidase II (folate hydrolase 1): FOLH1B (118627580).
* N-Acetylaspartylglutamate => N-Acetylaspartylglutamylglutamate. ATP + N-Acetylaspartylglutamate + L-Glutamate <=> ADP + Orthophosphate + N-Acetylaspartylglutamylglutamate (R10693, EC 6.3.2.42). Catalysed by N-acetylaspartylglutamate/N-acetylaspartylglutamylglutamate synthase: RIMKLA.
* N-Acetylaspartylglutamylglutamate => N-Acetylaspartylglutamate. N-Acetylaspartylglutamylglutamate + H2O <=> N-Acetylaspartylglutamate + L-Glutamate (R10688, EC 3.4.17.21). Catalysed by glutamate carboxypeptidase II (folate hydrolase 1): FOLH1B.

Modules complete in this genome
* GABA (gamma-Aminobutyrate) shunt (M00027)
